Organism: Polymorphum gilvum SL003B-26A1, genome GCF_000192745.1 (Alphaproteobacteria); 8 of 10 orthologous groups of one pathway present.

- ThrA, Homoserine dehydrogenase (COG0460; EC 1.1.1.3): SL003B_RS13410 (WP_041375537.1, 441 aa)
  (1) L-homoserine + NAD(+) = L-aspartate 4-semialdehyde + NADH + H(+). (2) L-homoserine + NADP(+) = L-aspartate 4-semialdehyde + NADPH + H(+)
- MetC, Cystathionine gamma-synthase (COG0626; EC 2.5.1.48): SL003B_RS10145 (WP_041375485.1, 392 aa), SL003B_RS16425 (WP_013653986.1, 404 aa)
  O-succinyl-L-homoserine + L-cysteine = L,L-cystathionine + succinate + H(+)
- MET2, Homoserine O-acetyltransferase (COG2021; EC 2.3.1.31): SL003B_RS01080 (WP_049792634.1, 402 aa)
  L-homoserine + acetyl-CoA = O-acetyl-L-homoserine + CoA
- MET17, O-acetylhomoserine sulfhydrylase (COG2873; EC 2.5.1.49): SL003B_RS09825 (WP_013652685.1, 429 aa)
  O-acetyl-L-homoserine + methanethiol = L-methionine + acetate + H(+)
- MetE, Methionine synthase II (cobalamin-independent) (COG0620; EC 2.1.1.14): SL003B_RS21125 (WP_013654902.1, 377 aa)
  5-methyltetrahydropteroyltri-L-glutamate + L-homocysteine = tetrahydropteroyltri-L-glutamate + L-methionine
- MetH1, Methionine synthase I (cobalamin-dependent), methyltransferase domain (COG0646; EC 2.1.1.13): SL003B_RS06620 (WP_013652052.1, 1242 aa)
  (6S)-5-methyl-5,6,7,8-tetrahydrofolate + L-homocysteine = (6S)-5,6,7,8-tetrahydrofolate + L-methionine
- MetH2, Methionine synthase I, cobalamin-binding domain (COG1410; EC 2.1.1.13): SL003B_RS06620 (WP_013652052.1, 1242 aa), SL003B_RS13995 (WP_013653514.1, 318 aa)
  (6S)-5-methyl-5,6,7,8-tetrahydrofolate + L-homocysteine = (6S)-5,6,7,8-tetrahydrofolate + L-methionine
- MetK, S-adenosylmethionine synthetase (COG0192; EC 2.5.1.6): SL003B_RS05045 (WP_013651745.1, 384 aa), SL003B_RS21725 (WP_013655023.1, 390 aa)
  L-methionine + ATP + H2O = S-adenosyl-L-methionine + phosphate + diphosphate
Not found in this genome: MetA (COG1897), MetK2 (COG1812)

Pathway or system: Methionine biosynthesis.
